One subsystem of 1796606.3 (emmamglass/ProbioticsAndWomensHealth), a genome-scale metabolic model of Cupriavidus nantongensis: 44 reactions and 71 genes.
The model file names no subsystems; reactions are grouped by the subsystem or pathway that their identifiers have in BiGG, VMH, KEGG or MetaCyc, so a group may be only a fragment of its pathway.
Gene identifiers with a prefix, such as rpj:N234_21870, appear to be sequence matches in KEGG and can belong to other species.

reaction | equation | compartment | EC | gene rule | PMID
(3R)-3-Hydroxypalmitoyl-[acyl-carrier-protein]:NADP+ oxidoreductase | R-3-hydroxypalmitoyl-acyl-carrierprotein- + NADP + 2 H+ <=> 3-oxohexadecanoyl-acp + NADPH | cytosol | 1.1.1.100, 2.3.1.85, 2.3.1.86 | rpj:N234_21870 or cbw:RR42_s1868 or cti:RALTA_A0876 or drc:G0Q07_19920 or dwd:DSCW_59070 or coh:EAV92_18550 or reh:H16_A2473 or afj:AFERRID_20310 or psab:PSAB_23140 or cuh:BJN34_13765 or nre:BES08_08770 or rba:RB316 or reh:H16_B1904 or aaqu:D3M96_08280 or ais:BUW96_23380 or hqi:H9L05_06265 or aoz:HUE56_06650 or ati:AL072_19635 or cpau:EHF44_26105 or acx:Achr_f30 or cti:RALTA_B2239 or lcv:FBA2_05595 or simp:C6571_10555 or req:REQ_30820 or gma:AciX8_1868 or cti:RALTA_A0729 or aad:TC41_0284 or spzr:G5C33_05870 or mxa:MXAN_6399 or tti:THITH_04725 or cti:RALTA_A2639 | -
3-oxoacyl-[acyl-carrier-protein] synthase | Myristoyl-ACP + Malonyl-acyl-carrierprotein- <=> CO2 + 3-oxohexadecanoyl-acp + ACP | cytosol | 2.3.1.179, 2.3.1.180, 2.3.1.41 | cti:RALTA_B1477 or aok:A3BBH6_12050 or cti:RALTA_A2067 or fjo:Fjoh_4313 or req:REQ_30820 or dvn:HQ394_00695 | -
3-oxo-hexanoyl-[acyl-carrier protein] synthase | Butyryl-ACP + Malonyl-acyl-carrierprotein- <=> ACP + CO2 + 3-Oxohexanoyl-[acp] | cytosol | 2.3.1.179, 2.3.1.180, 2.3.1.41 | cti:RALTA_B1477 or aok:A3BBH6_12050 or cti:RALTA_A2067 or fjo:Fjoh_4313 or req:REQ_30820 or dvn:HQ394_00695 | -
3-Hydroxyhexanoyl-[Acyl-Carrier Protein] Reductase | D-3-Hydroxyhexanoyl-[acp] + NADP <=> 3-Oxohexanoyl-[acp] + NADPH | cytosol | 1.1.1.100, 2.3.1.85, 2.3.1.86 | rpj:N234_21870 or cbw:RR42_s1868 or cti:RALTA_A0876 or drc:G0Q07_19920 or dwd:DSCW_59070 or coh:EAV92_18550 or reh:H16_A2473 or afj:AFERRID_20310 or psab:PSAB_23140 or cuh:BJN34_13765 or nre:BES08_08770 or rba:RB316 or reh:H16_B1904 or aaqu:D3M96_08280 or ais:BUW96_23380 or hqi:H9L05_06265 or aoz:HUE56_06650 or ati:AL072_19635 or cpau:EHF44_26105 or acx:Achr_f30 or cti:RALTA_B2239 or lcv:FBA2_05595 or simp:C6571_10555 or req:REQ_30820 or gma:AciX8_1868 or cti:RALTA_A0729 or aad:TC41_0284 or spzr:G5C33_05870 or mxa:MXAN_6399 or tti:THITH_04725 or cti:RALTA_A2639 | -
3-oxo-decanoyl-[acyl-carrier protein] synthase | Octanoyl-ACP + Malonyl-acyl-carrierprotein- <=> CO2 + 3-oxodecanoyl-acp + ACP | cytosol | 2.3.1.179, 2.3.1.180, 2.3.1.41 | cti:RALTA_B1477 or aok:A3BBH6_12050 or cti:RALTA_A2067 or fjo:Fjoh_4313 or req:REQ_30820 or dvn:HQ394_00695 | -
(3R)-3-Hydroxydecanoyl-[acyl-carrier-protein]:NADP+ oxidoreductase | (R)-3-Hydroxydecanoyl-[acyl-carrier protein] + NADP <=> 3-oxodecanoyl-acp + NADPH + H+ | cytosol | 1.1.1.100, 2.3.1.85, 2.3.1.86 | rpj:N234_21870 or cbw:RR42_s1868 or cti:RALTA_A0876 or drc:G0Q07_19920 or dwd:DSCW_59070 or coh:EAV92_18550 or reh:H16_A2473 or afj:AFERRID_20310 or psab:PSAB_23140 or cuh:BJN34_13765 or nre:BES08_08770 or rba:RB316 or reh:H16_B1904 or aaqu:D3M96_08280 or ais:BUW96_23380 or hqi:H9L05_06265 or aoz:HUE56_06650 or ati:AL072_19635 or cpau:EHF44_26105 or acx:Achr_f30 or cti:RALTA_B2239 or lcv:FBA2_05595 or simp:C6571_10555 or req:REQ_30820 or gma:AciX8_1868 or cti:RALTA_A0729 or aad:TC41_0284 or spzr:G5C33_05870 or mxa:MXAN_6399 or tti:THITH_04725 or cti:RALTA_A2639 | -
Beta-Ketoacyl-Acp Synthetase | Dodecanoyl-ACP + Malonyl-acyl-carrierprotein- <=> CO2 + 3-oxotetradecanoyl-acp + ACP | cytosol | 2.3.1.179, 2.3.1.180, 2.3.1.41 | cti:RALTA_B1477 or aok:A3BBH6_12050 or cti:RALTA_A2067 or fjo:Fjoh_4313 or req:REQ_30820 or dvn:HQ394_00695 | -
3-Oxo-Meristoyl-[Acyl-Carrier Protein] Reductase | HMA + NADP <=> 3-oxotetradecanoyl-acp + NADPH | cytosol | 1.1.1.100, 2.3.1.85, 2.3.1.86 | rpj:N234_21870 or cbw:RR42_s1868 or cti:RALTA_A0876 or drc:G0Q07_19920 or dwd:DSCW_59070 or coh:EAV92_18550 or reh:H16_A2473 or afj:AFERRID_20310 or psab:PSAB_23140 or cuh:BJN34_13765 or nre:BES08_08770 or rba:RB316 or reh:H16_B1904 or aaqu:D3M96_08280 or ais:BUW96_23380 or hqi:H9L05_06265 or aoz:HUE56_06650 or ati:AL072_19635 or cpau:EHF44_26105 or acx:Achr_f30 or cti:RALTA_B2239 or lcv:FBA2_05595 or simp:C6571_10555 or req:REQ_30820 or gma:AciX8_1868 or cti:RALTA_A0729 or aad:TC41_0284 or spzr:G5C33_05870 or mxa:MXAN_6399 or tti:THITH_04725 or cti:RALTA_A2639 | -
3-oxo-octanoyl-[acyl-carrier protein] synthase | Hexanoyl-ACP + H+ + Malonyl-acyl-carrierprotein- <=> CO2 + 3-oxooctanoyl-acp + ACP | cytosol | 2.3.1.179, 2.3.1.180, 2.3.1.41 | cti:RALTA_B1477 or aok:A3BBH6_12050 or cti:RALTA_A2067 or fjo:Fjoh_4313 or req:REQ_30820 or dvn:HQ394_00695 | -
(3R)-3-Hydroxyoctanoyl-[acyl-carrier-protein]:NADP+ oxidoreductase | (R)-3-Hydroxyoctanoyl-[acyl-carrier protein] + NADP <=> 3-oxooctanoyl-acp + NADPH + H+ | cytosol | 1.1.1.100, 2.3.1.85, 2.3.1.86 | rpj:N234_21870 or cbw:RR42_s1868 or cti:RALTA_A0876 or drc:G0Q07_19920 or dwd:DSCW_59070 or coh:EAV92_18550 or reh:H16_A2473 or afj:AFERRID_20310 or psab:PSAB_23140 or cuh:BJN34_13765 or nre:BES08_08770 or rba:RB316 or reh:H16_B1904 or aaqu:D3M96_08280 or ais:BUW96_23380 or hqi:H9L05_06265 or aoz:HUE56_06650 or ati:AL072_19635 or cpau:EHF44_26105 or acx:Achr_f30 or cti:RALTA_B2239 or lcv:FBA2_05595 or simp:C6571_10555 or req:REQ_30820 or gma:AciX8_1868 or cti:RALTA_A0729 or aad:TC41_0284 or spzr:G5C33_05870 or mxa:MXAN_6399 or tti:THITH_04725 or cti:RALTA_A2639 | -
Acetoacetyl-[Acyl-Carrier Protein] Synthase | Acetyl-ACP + Malonyl-acyl-carrierprotein- <=> CO2 + Acetoacetyl-ACP + ACP | cytosol | 2.3.1.179, 2.3.1.180, 2.3.1.41 | cti:RALTA_B1477 or aok:A3BBH6_12050 or cti:RALTA_A2067 or fjo:Fjoh_4313 or req:REQ_30820 or dvn:HQ394_00695 | -
(3R)-3-Hydroxybutanoyl-[acyl-carrier protein]:NADP+ oxidoreductase | (R)-3-Hydroxybutanoyl-[acyl-carrier protein] + NADP <=> Acetoacetyl-ACP + NADPH | cytosol | 1.1.1.100, 2.3.1.85, 2.3.1.86 | rpj:N234_21870 or cbw:RR42_s1868 or cti:RALTA_A0876 or drc:G0Q07_19920 or dwd:DSCW_59070 or coh:EAV92_18550 or reh:H16_A2473 or afj:AFERRID_20310 or psab:PSAB_23140 or cuh:BJN34_13765 or nre:BES08_08770 or rba:RB316 or reh:H16_B1904 or aaqu:D3M96_08280 or ais:BUW96_23380 or hqi:H9L05_06265 or aoz:HUE56_06650 or ati:AL072_19635 or cpau:EHF44_26105 or acx:Achr_f30 or cti:RALTA_B2239 or lcv:FBA2_05595 or simp:C6571_10555 or req:REQ_30820 or gma:AciX8_1868 or cti:RALTA_A0729 or aad:TC41_0284 or spzr:G5C33_05870 or mxa:MXAN_6399 or tti:THITH_04725 or cti:RALTA_A2639 | -
3-oxo-dodecanoyl-[acyl-carrier protein] synthase | Decanoyl-ACP + Malonyl-acyl-carrierprotein- <=> CO2 + 3-oxododecanoyl-acp + ACP | cytosol | 2.3.1.179, 2.3.1.180, 2.3.1.41 | cti:RALTA_B1477 or aok:A3BBH6_12050 or cti:RALTA_A2067 or fjo:Fjoh_4313 or req:REQ_30820 or dvn:HQ394_00695 | -
3-Oxo-Dodecanoyl-[Acyl-Carrier Protein] Reductase | D-3-Hydroxydodecanoyl-[acp] + NADP <=> 3-oxododecanoyl-acp + NADPH | cytosol | 1.1.1.100, 2.3.1.85, 2.3.1.86 | rpj:N234_21870 or cbw:RR42_s1868 or cti:RALTA_A0876 or drc:G0Q07_19920 or dwd:DSCW_59070 or coh:EAV92_18550 or reh:H16_A2473 or afj:AFERRID_20310 or psab:PSAB_23140 or cuh:BJN34_13765 or nre:BES08_08770 or rba:RB316 or reh:H16_B1904 or aaqu:D3M96_08280 or ais:BUW96_23380 or hqi:H9L05_06265 or aoz:HUE56_06650 or ati:AL072_19635 or cpau:EHF44_26105 or acx:Achr_f30 or cti:RALTA_B2239 or lcv:FBA2_05595 or simp:C6571_10555 or req:REQ_30820 or gma:AciX8_1868 or cti:RALTA_A0729 or aad:TC41_0284 or spzr:G5C33_05870 or mxa:MXAN_6399 or tti:THITH_04725 or cti:RALTA_A2639 | -
3-Oxoacyl-[Acyl-Carrier-Protein] Synthase Homolog | hexadecanoyl-acp + H+ + Malonyl-acyl-carrierprotein- <=> 3-Oxostearoyl-[acp] + CO2 + ACP | cytosol | 2.3.1.-, 2.3.1.179, 2.3.1.41 | cti:RALTA_B1477 or aok:A3BBH6_12050 or cti:RALTA_A2067 or fjo:Fjoh_4313 or req:REQ_30820 or dvn:HQ394_00695 | -
FabD | H+ + Malonyl-CoA + ACP <=> CoA + Malonyl-acyl-carrierprotein- | cytosol | 2.3.1.39, 2.3.1.85, 2.3.1.86 | cti:RALTA_A2071 or req:REQ_30820 | -
3-oxoacyl-[acyl-carrier-protein] synthase III, beta-ketoacyl-ACP synthase III / 3-ketoacyl-acyl carrier protein synthase III (KAS III) | Acetyl-CoA + ACP <=> CoA + Acetyl-ACP | cytosol | 2.3.1.179, 2.3.1.180, 2.3.1.38 | req:REQ_30820 | -
Fatty-Acyl-Acp Hydrolase (N-C8:0) | H2O + Octanoyl-ACP <=> octanoate + H+ + ACP | cytosol | 3.1.2.-, 3.1.2.14 | xau:Xaut_1005 | -
Fatty-Acyl-Acp Hydrolase (N-C10:0) | H2O + Decanoyl-ACP <=> Decanoate + H+ + ACP | cytosol | 3.1.2.-, 3.1.2.14 | xau:Xaut_1005 | -
3.1.2.21-RXN | H2O + Dodecanoyl-ACP <=> ddca + H+ + ACP | cytosol | 3.1.2.14, 3.1.2.21 | xau:Xaut_1005 | -
Oleoyl-[acyl-carrier-protein] hydrolase | H2O + hexadecanoyl-acp <=> Palmitate + ACP | cytosol | 2.3.1.85, 3.1.2.14 | - | -
Acyl-Coenzyme A Ligase | Palmitate + ATP + CoA => PPi + AMP + H+ + Palmitoyl-CoA | cytosol | 6.2.1.3 | haxi:HAALTHF_44200n or tvu:AB849_006105 or reu:Reut_B3565 or dps:DP0555 or cti:RALTA_B0525 or gej:A0V43_07685 or rpb:RPB_4080 or tvu:AB849_000055 or mva:Mvan_0943 or cti:RALTA_A0225 or vpd:VAPA_1c50670 or cti:RALTA_A2808 or rpa:RPA0464 or rpj:N234_06475 or ele:Elen_2879 or reh:H16_A2947 or halm:FCF25_08255 or cti:RALTA_B1144 or cti:RALTA_A2744 or mpt:Mpe_A2687 or reu:Reut_B3549 or cnc:CNE_2c13320 or bgm:CAL15_20670 or sci:B446_03290 or cti:RALTA_B0592 or axo:NH44784_061151 | -
ACCOACr | ATP + Acetyl-CoA + H2CO3 => Malonyl-CoA + ADP + Phosphate + H+ | cytosol | 6.4.1.2 | cti:RALTA_A2647 or cti:RALTA_A1201 or cnc:CNE_1c31270 or cti:RALTA_A2109 | -
C-acyltransferase(decarboxylating, oxoacyl- and enoyl-reducing) | NAD + Myristoyl-ACP <=> (2E)-Tetradecenoyl-[acp] + NADH + 2 H+ | cytosol | 1.3.1.9, 2.3.1.86 | rpj:N234_13915 or req:REQ_30820 | -
C-acyltransferase(decarboxylating, oxoacyl- and enoyl-reducing and | NADP + Myristoyl-ACP <=> NADPH + 2 H+ + (2E)-Tetradecenoyl-[acp] | cytosol | 1.3.1.10, 2.3.1.85 | rpj:N234_13915 | -
Fatty-Acid Synthase | HMA <=> H2O + (2E)-Tetradecenoyl-[acp] | cytosol | 2.3.1.85, 2.3.1.86, 4.2.1.59 | reh:H16_A2044 or req:REQ_30820 or app:CAP2UW1_0375 | -
Fatty-Acid Synthase | (R)-3-Hydroxyoctanoyl-[acyl-carrier protein] <=> H2O + (2E)-Octenoyl-[acp] | cytosol | 2.3.1.85, 2.3.1.86, 4.2.1.58 | reh:H16_A2044 or req:REQ_30820 or app:CAP2UW1_0375 | -
Enoyl-[Acyl-Carrier-Protein] Reductase (Nadph) (N-C8:0) | (2E)-Octenoyl-[acp] + NADPH + H+ <=> NADP + Octanoyl-ACP | cytosol | 1.3.1.10, 1.3.1.39, 2.3.1.85 | rpj:N234_13915 | -
Trans Oct-2-Enoyl-[Acp] Reductase | NAD + Octanoyl-ACP <=> NADH + H+ + (2E)-Octenoyl-[acp] | cytosol | 1.3.1.9, 2.3.1.86 | rpj:N234_13915 or req:REQ_30820 | -
Fatty-Acid Synthase | D-3-Hydroxyhexanoyl-[acp] <=> H2O + (2E)-Hexenoyl-[acp] | cytosol | 2.3.1.85, 2.3.1.86, 4.2.1.58 | reh:H16_A2044 or req:REQ_30820 or app:CAP2UW1_0375 | -
Enoyl-[Acyl-Carrier-Protein] Reductase (Nadph) (N-C6:0) | (2E)-Hexenoyl-[acp] + NADPH + H+ <=> NADP + Hexanoyl-ACP | cytosol | 1.3.1.10, 1.3.1.39, 2.3.1.85 | rpj:N234_13915 | -
Trans Hex-2-Enoyl-[Acp]-Reductase | NAD + Hexanoyl-ACP <=> NADH + H+ + (2E)-Hexenoyl-[acp] | cytosol | 1.3.1.9, 2.3.1.86 | rpj:N234_13915 or req:REQ_30820 | -
Fatty-Acid Synthase | (R)-3-Hydroxydecanoyl-[acyl-carrier protein] <=> H2O + H+ + (2E)-Decenoyl-[acp] | cytosol | 2.3.1.85, 2.3.1.86, 4.2.1.58 | reh:H16_A2044 or req:REQ_30820 or app:CAP2UW1_0375 | -
2enoyl-acp reductase (c10:0) | NAD + Decanoyl-ACP <=> (2E)-Decenoyl-[acp] + NADH + 2 H+ | cytosol | 1.3.1.9, 2.3.1.86 | rpj:N234_13915 or req:REQ_30820 | -
Enoyl-[Acyl-Carrier-Protein] Reductase (Nadph) (N-C10:0) | NADPH + 2 H+ + (2E)-Decenoyl-[acp] <=> NADP + Decanoyl-ACP | cytosol | 1.3.1.10, 2.3.1.85 | rpj:N234_13915 | -
Crotonoyl-[Acyl-Carrier-Protein] Hydratase | (R)-3-Hydroxybutanoyl-[acyl-carrier protein] <=> H2O + But-2-enoyl-[acyl-carrier protein] | cytosol | 4.2.1.58 | reh:H16_A2044 or req:REQ_30820 or app:CAP2UW1_0375 | -
2enoyl-acp reductase (c4:0) | NAD + Butyryl-ACP <=> But-2-enoyl-[acyl-carrier protein] + NADH + 2 H+ | cytosol | 1.3.1.9, 2.3.1.86 | rpj:N234_13915 or req:REQ_30820 | -
Enoyl-[Acyl-Carrier-Protein] Reductase (Nadph) (N-C4:0) | NADPH + 2 H+ + But-2-enoyl-[acyl-carrier protein] <=> NADP + Butyryl-ACP | cytosol | 1.3.1.10 | rpj:N234_13915 | -
Fatty-Acid Synthase | D-3-Hydroxydodecanoyl-[acp] <=> H2O + (2E)-Dodecenoyl-[acp] | cytosol | 2.3.1.85, 2.3.1.86, 4.2.1.58 | reh:H16_A2044 or req:REQ_30820 or app:CAP2UW1_0375 | -
Trans Dodec-2-Enoyl-[Acp] Reductase | NAD + Dodecanoyl-ACP <=> (2E)-Dodecenoyl-[acp] + NADH + 2 H+ | cytosol | 1.3.1.9, 2.3.1.86 | rpj:N234_13915 or req:REQ_30820 | -
Enoyl-[Acyl-Carrier-Protein] Reductase (Nadph) (N-C12:0) | NADPH + 2 H+ + (2E)-Dodecenoyl-[acp] <=> NADP + Dodecanoyl-ACP | cytosol | 1.3.1.10, 1.3.1.39, 2.3.1.85 | rpj:N234_13915 | -
Fatty-Acid Synthase | 2 H+ + R-3-hydroxypalmitoyl-acyl-carrierprotein- <=> H2O + (2E)-Hexadecenoyl-[acp] | cytosol | 2.3.1.85, 2.3.1.86, 4.2.1.61 | reh:H16_A2044 or req:REQ_30820 or app:CAP2UW1_0375 | -
Hexadecanoyl-[Acyl-Carrier Protein:Malonyl-Coa | (2E)-Hexadecenoyl-[acp] + NADPH + H+ <=> NADP + hexadecanoyl-acp | cytosol | 1.3.1.10, 2.3.1.85 | rpj:N234_13915 | -
2enoyl-acp reductase (c16:0) | NAD + hexadecanoyl-acp <=> NADH + H+ + (2E)-Hexadecenoyl-[acp] | cytosol | 1.3.1.9, 2.3.1.86 | rpj:N234_13915 or req:REQ_30820 | -

Subsystem: Fatty acid biosynthesis